Siroheme biosynthesis in Desulfobacca acetoxidans DSM 11109

Class: Porphyrin-containing compound metabolism. Proteins placed by automatic annotation (unreviewed entries).

Sub-pathway: sirohydrochlorin from precorrin-2
Step 1 of 1: precorrin-2 dehydrogenase (EC 1.3.1.76). Genes: Desac_2036 (F2NI96)
  precorrin-2 + NAD(+) = sirohydrochlorin + NADH + 2 H(+) [RHEA:15613]

Not placed at a step:
Other members. Genes: Desac_1868 (F2NJQ1)
